2662455.3 (emmamglass/ProbioticsAndWomensHealth): Galactose metabolism
Organism: Paraclostridium dentum
13 reactions and 21 genes.
The model file names no subsystems; reactions are grouped by the subsystem or pathway that their identifiers have in BiGG, VMH, KEGG or MetaCyc, so a group may be only a fragment of its pathway.
The model names genes by KEGG entries, such as psor:RSJ16_06835. These are probably homologs, not this organism's own genes.

- D-Tagatose 6-phosphate + ATP ⇌ D-Tagatose 1,6-biphosphate + ADP + H+ in the cytosol. ATP:D-tagatose-6-phosphate 1-phosphotransferase (EC 2.7.1.11, 2.7.1.144, 2.7.1.56), encoded by psor:RSJ16_06835 or psor:RSJ16_01710.
- D-Tagatose 1,6-biphosphate ⇌ Glycerone-phosphate + Glyceraldehyde3-phosphate in the cytosol. D-Tagatose 1,6-Bisphosphate D-Glyceraldehyde-3-Phosphate-Lyase (Glycerone-Phosphate-Forming) (EC 4.1.2.40), encoded by psor:RSJ16_06830 or sus:Acid_1436.
- CTP + D-Tagatose 6-phosphate ⇌ H+ + CDP + D-Tagatose 1,6-biphosphate in the cytosol. CTP:D-Tagatose 6-phosphate 1-phosphotransferase (EC 2.7.1.11), encoded by psor:RSJ16_01710.
- ITP + D-Tagatose 6-phosphate ⇌ H+ + IDP + D-Tagatose 1,6-biphosphate in the cytosol. ITP:D-Tagatose 6-phosphate 1-phosphotransferase (EC 2.7.1.11), encoded by psor:RSJ16_01710.
- UTP + D-Tagatose 6-phosphate ⇌ UDP + H+ + D-Tagatose 1,6-biphosphate in the cytosol. UTP:D-Tagatose 6-phosphate 1-phosphotransferase (EC 2.7.1.11), encoded by psor:RSJ16_01710.
- beta-Lactose + Protein N-pros-phosphohistidine ⇌ Lactose-6-phosphate + Protein histidine in the cytosol. Protein-N(pai)-phosphohistidine:sugar N(pai)-phosphotransferase (EC 2.7.1.69), encoded by lzh:D1B17_05385 or sga:GALLO_0188 or sez:Sez_0459 or str:Sterm_3457 or smu:SMU_1491.
- N-Acetyl-beta-D-galactosamine + Protein N-pros-phosphohistidine ⇌ N-Acetyl-D-galactosamine 6-phosphate + Protein histidine in the cytosol. Protein-N(pai)-phosphohistidine:N-Acetyl-D-galactosamine N(pai)-phosphotransferase (EC 2.7.1.69), encoded by psor:RSJ16_15165 or psor:RSJ16_15160 or psor:RSJ16_15155 or psor:RSJ16_15150.
- D-Chondrosamine + Protein N-pros-phosphohistidine ⇌ D-Galactosamine 6-phosphate + Protein histidine in the cytosol. Protein-N(Pai)-Phosphohistidine:D-Galactosamine N(Pai)-Phosphotransferase (EC 2.7.1.69), encoded by psor:RSJ16_15150.
- H2O + beta-Lactose ⇌ beta D-Galactose + ALPHA-D-GLUCOSE in the cytosol. Lactose galactohydrolase (EC 3.2.1.108), encoded by mbas:ALGA_0699 or psor:RSJ16_10275.
- H2O + Sucrose ⇌ D-Fructose + ALPHA-D-GLUCOSE in the cytosol. Sucrose Alpha-Glucohydrolase (EC 3.2.1.10, 3.2.1.20, 3.2.1.26), encoded by cbe:Cbei_1443 or psor:RSJ16_06590.
- ATP + Galactose ⇌ D-Galactose 1-phosphate + ADP + H+ in the cytosol. ATP:D-galactose 1-phosphotransferase (EC 2.7.1.6), encoded by psor:RSJ16_10270.
- UDP-glucose + D-Galactose 1-phosphate ⇌ UDP-galactose + Glucose-1-phosphate in the cytosol. UDPglucose:alpha-D-galactose-1-phosphate uridylyltransferase (EC 2.7.7.12), encoded by psor:RSJ16_10265 or psor:RSJ16_13290.
- UDP-glucose ⇌ UDP-galactose in the cytosol. 4-epimerase (EC 5.1.3.2), encoded by roc:HF520_10535.